Organism: Saccoglossus kowalevskii. Proteins placed by automatic annotation (unreviewed entries).

Sub-pathway: L-glutamate 5-semialdehyde from L-glutamate
Step 2 of 2: glutamate-5-semialdehyde dehydrogenase (EC 1.2.1.41); glutamate 5-kinase (EC 2.7.2.11). Genes: A0A1B1JCF4
  L-glutamate 5-semialdehyde + phosphate + NADP(+) = L-glutamyl 5-phosphate + NADPH + H(+) [RHEA:19541]
  L-glutamate + ATP = L-glutamyl 5-phosphate + ADP [RHEA:14877]

Pathway: L-proline biosynthesis (amino-acid biosynthesis) in Saccoglossus kowalevskii.
